# External stimuli response > temperature > cold response > cold-responsive mRNA chaperone (CSD)

Organism: Oryza alta
Source: MapMan bin assignment (PLAZA 5.0)

Genes assigned to this bin (9):
GWHGAZTO016324, GWHGAZTO018207, GWHGAZTO018210, GWHGAZTO022700, GWHGAZTO046581, GWHGAZTO068056, GWHGAZTO086064, GWHGAZTO090097, GWHGAZTO093446

Identifier: 26.4.3.2
Parent bin: External stimuli response > temperature > cold response
